A KEGG organism pathway
Organism: Moritella viscosa (Prokaryotes > Bacteria > other Gammaproteobacteria > Moritella)
The steps and any description are KEGG's general ones. This genome's genes are matched to them by orthology.

Reaction sequence 1:
Step 1: D-Ribulose 5-phosphate <=> D-Arabinose 5-phosphate. D-Arabinose 5-phosphate <=> D-Ribulose 5-phosphate (R01530, EC 5.3.1.13). Catalysed by arabinose-5-phosphate isomerase: kdsD (MVIS_4214).
Step 2: D-Arabinose 5-phosphate => 3-Deoxy-D-manno-octulosonate 8-phosphate. 3-Deoxy-D-manno-octulosonate 8-phosphate + Orthophosphate <=> Phosphoenolpyruvate + D-Arabinose 5-phosphate + H2O (R03254, EC 2.5.1.55). Catalysed by 2-dehydro-3-deoxyphosphooctonate aldolase (KDO 8-P synthase): kdsA (MVIS_3874).
Step 3: 3-Deoxy-D-manno-octulosonate 8-phosphate => 3-Deoxy-D-manno-octulosonate. 3-Deoxy-D-manno-octulosonate 8-phosphate + H2O <=> 3-Deoxy-D-manno-octulosonate + Orthophosphate (R03350, EC 3.1.3.45). Catalysed by 3-deoxy-D-manno-octulosonate 8-phosphate phosphatase (KDO 8-P phosphatase): kdsC (MVIS_4215).
Step 4: 3-Deoxy-D-manno-octulosonate => CMP-3-deoxy-D-manno-octulosonate. CTP + 3-Deoxy-D-manno-octulosonate <=> Diphosphate + CMP-3-deoxy-D-manno-octulosonate (R03351, EC 2.7.7.38). Catalysed by 3-deoxy-manno-octulosonate cytidylyltransferase (CMP-KDO synthetase): kdsB (MVIS_1936).

Reaction sequence 2:
Step 1: D-Glucose 1-phosphate => dTDP-glucose. dTTP + D-Glucose 1-phosphate <=> Diphosphate + dTDP-glucose (R02328, EC 2.7.7.24). Catalysed by glucose-1-phosphate thymidylyltransferase: rmlA (MVIS_2690).
Step 2: dTDP-glucose => dTDP-4-oxo-6-deoxy-D-glucose. dTDP-glucose <=> dTDP-4-oxo-6-deoxy-D-glucose + H2O (R06513, EC 4.2.1.46). Catalysed by dTDP-glucose 4,6-dehydratase: rmlB (MVIS_2691).
Step 3: dTDP-4-oxo-6-deoxy-D-glucose <=> dTDP-4-dehydro-beta-L-rhamnose (R06514, EC 5.1.3.13). Catalysed by dTDP-4-dehydrorhamnose 3,5-epimerase: rmlC (MVIS_2689).
Step 4: dTDP-4-dehydro-beta-L-rhamnose => dTDP-L-rhamnose. dTDP-L-rhamnose + NADP+ <=> dTDP-4-dehydro-beta-L-rhamnose + NADPH + H+ (R02777, EC 1.1.1.133). Catalysed by dTDP-4-dehydrorhamnose reductase: rmlD (MVIS_2688).

Reaction sequence 3:
Step 1: GDP-mannose => GDP-4-dehydro-6-deoxy-D-mannose. GDP-mannose <=> GDP-4-dehydro-6-deoxy-D-mannose + H2O (R00888, EC 4.2.1.47). Catalysed by GDPmannose 4,6-dehydratase: gmd (MVIS_3767).
Step 2: GDP-4-dehydro-6-deoxy-D-mannose => GDP-L-fucose. GDP-L-fucose + NADP+ <=> GDP-4-dehydro-6-deoxy-D-mannose + NADPH + H+ (R05692, EC 1.1.1.271). Catalysed by GDP-L-fucose synthase: fcl (MVIS_3766).

Reaction sequence 4:
Step 1: UDP-N-acetyl-alpha-D-glucosamine <=> UDP-N-acetyl-D-mannosamine (R00420, EC 5.1.3.14). Catalysed by UDP-N-acetylglucosamine 2-epimerase (non-hydrolysing): wecB (MVIS_1947).
Step 2: UDP-N-acetyl-D-mannosamine => UDP-N-acetyl-D-mannosaminouronate. UDP-N-acetyl-D-mannosamine + 2 NAD+ + H2O <=> UDP-N-acetyl-D-mannosaminouronate + 2 NADH + 2 H+ (R03317, EC 1.1.1.336). Catalysed by UDP-N-acetyl-D-mannosaminuronic acid dehydrogenase: wecC (MVIS_1946).

Reaction sequence 5 (genes listed for only part of it):
Step 1: Sedoheptulose 7-phosphate <=> D-glycero-beta-D-manno-Heptose 7-phosphate (R05645, EC 5.3.1.28). Catalysed by D-sedoheptulose 7-phosphate isomerase: gmhA (MVIS_0701).
Step 2: D-glycero-beta-D-manno-Heptose 7-phosphate => D-glycero-beta-D-manno-Heptose 1,7-bisphosphate. ATP + D-glycero-beta-D-manno-Heptose 7-phosphate <=> ADP + D-glycero-beta-D-manno-Heptose 1,7-bisphosphate (R05646, EC 2.7.1.167). Catalysed by D-beta-D-heptose 7-phosphate kinase / D-beta-D-heptose 1-phosphate adenosyltransferase: hldE (MVIS_0154).
Step 3: D-glycero-beta-D-manno-Heptose 1,7-bisphosphate => D-glycero-beta-D-manno-Heptose 1-phosphate. D-glycero-beta-D-manno-Heptose 1,7-bisphosphate + H2O <=> D-glycero-beta-D-manno-Heptose 1-phosphate + Orthophosphate (R05647, EC 3.1.3.82). Catalysed by D-glycero-D-manno-heptose 1,7-bisphosphate phosphatase: gmhB (MVIS_0624).
Step 4: D-glycero-beta-D-manno-Heptose 1-phosphate => ADP-D-glycero-beta-D-manno-heptose. ATP + D-glycero-beta-D-manno-Heptose 1-phosphate <=> Diphosphate + ADP-D-glycero-beta-D-manno-heptose (R05644, EC 2.7.7.70). Catalysed by D-beta-D-heptose 7-phosphate kinase / D-beta-D-heptose 1-phosphate adenosyltransferase: hldE.
Step 5: ADP-D-glycero-beta-D-manno-heptose => ADP-L-glycero-beta-D-manno-heptose. Reaction R05176. No gene is listed for this step.

Reaction sequence 6 (genes listed for only part of it):
Step 1: UDP-N-acetyl-alpha-D-glucosamine => N-Acetyl-D-mannosamine. UDP-N-acetyl-alpha-D-glucosamine + H2O <=> N-Acetyl-D-mannosamine + UDP (R00414, EC 3.2.1.183). Catalysed by UDP-N-acetylglucosamine 2-epimerase (hydrolysing): MVIS_3781.
Step 2: N-Acetyl-D-mannosamine => N-Acetylneuraminate. N-Acetylneuraminate + Orthophosphate <=> N-Acetyl-D-mannosamine + Phosphoenolpyruvate + H2O (R01804, EC 2.5.1.56). Catalysed by N-acetylneuraminate synthase: siaC (MVIS_3782).
Step 3: N-Acetylneuraminate <=> CMP-N-acetylneuraminate. Reaction R01117. No gene is listed for this step.

Reaction sequence 7 (genes listed for only part of it):
Step 1: Sedoheptulose 7-phosphate <=> D-glycero-alpha-D-manno-Heptose 7-phosphate (R09769, EC 5.3.1.28). Catalysed by D-sedoheptulose 7-phosphate isomerase: gmhA.
Step 2: D-glycero-alpha-D-manno-Heptose 7-phosphate => D-glycero-alpha-D-manno-Heptose 1,7-bisphosphate. Reaction R09770. No gene is listed for this step.
Step 3: D-glycero-alpha-D-manno-Heptose 1,7-bisphosphate => D-glycero-alpha-D-manno-Heptose 1-phosphate. D-glycero-alpha-D-manno-Heptose 1,7-bisphosphate + H2O <=> D-glycero-alpha-D-manno-Heptose 1-phosphate + Orthophosphate (R09771, EC 3.1.3.83). Catalysed by D-glycero-D-manno-heptose 1,7-bisphosphate phosphatase: gmhB.
Step 4: D-glycero-alpha-D-manno-Heptose 1-phosphate => GDP-D-glycero-alpha-D-manno-heptose. Reaction R09772. No gene is listed for this step.

Further reactions:
- UDP-N-acetyl-alpha-D-glucosamine => UDP-2-acetamido-2,6-dideoxy-beta-L-arabino-hexos-4-ulose. UDP-N-acetyl-alpha-D-glucosamine <=> UDP-2-acetamido-2,6-dideoxy-beta-L-arabino-hexos-4-ulose + H2O (R09697, EC 4.2.1.115). Catalysed by UDP-N-acetylglucosamine 4,6-dehydratase: MVIS_3754.
- UDP-glucose => UDP-glucuronate. UDP-glucose + H2O + 2 NAD+ <=> UDP-glucuronate + 2 NADH + 2 H+ (R00286, EC 1.1.1.22). Catalysed by UDPglucose 6-dehydrogenase: ugd (MVIS_3748), ugd (MVIS_3761).
- N-Acetyl-D-mannosamine 6-phosphate <=> N-Acetylneuraminate 9-phosphate. N-Acetylneuraminate 9-phosphate + Orthophosphate <=> N-Acetyl-D-mannosamine 6-phosphate + Phosphoenolpyruvate + H2O (R04435, EC 2.5.1.56). Catalysed by N-acetylneuraminate synthase: siaC.
- Pseudaminic acid => CMP-pseudaminic acid. Pseudaminic acid + CTP <=> CMP-pseudaminic acid + Diphosphate (R09843, EC 2.7.7.81). Catalysed by pseudaminic acid cytidylyltransferase: neuA (MVIS_3752).
- D-Mannose 1-phosphate <=> GDP-mannose. GTP + D-Mannose 1-phosphate <=> Diphosphate + GDP-mannose (R00885, EC 2.7.7.13). Catalysed by mannose-1-phosphate guanylyltransferase: manC (MVIS_3764).
- D-Glucose 1-phosphate <=> UDP-glucose. UTP + D-Glucose 1-phosphate <=> Diphosphate + UDP-glucose (R00289, EC 2.7.7.9). Catalysed by UTP--glucose-1-phosphate uridylyltransferase: galU (MVIS_3746).
- N-Acetyl-alpha-D-glucosamine 1-phosphate => UDP-N-acetyl-alpha-D-glucosamine. UTP + N-Acetyl-alpha-D-glucosamine 1-phosphate <=> Diphosphate + UDP-N-acetyl-alpha-D-glucosamine (R00416, EC 2.7.7.23). Catalysed by bifunctional UDP-N-acetylglucosamine pyrophosphorylase / glucosamine-1-phosphate N-acetyltransferase: glmU (MVIS_0014).

This pathway is O-Antigen nucleotide sugar biosynthesis - Moritella viscosa.
KEGG pathway mvs00541
Class: Metabolism > Glycan biosynthesis and metabolism

Modules complete in this genome:
- CMP-KDO biosynthesis, ribulose-5P => CMP-KDO (M00063)
- dTDP-L-Rha biosynthesis, Glc-1P => dTDP-L-Rha (M00793)
- GDP-L-Fuc biosynthesis, GDP-Man => GDP-L-Fuc (M01016)
- UDP-ManNAcA biosynthesis, UDP-GlcNAc => UDP-ManNAcA (M01014)
